AMP biosynthesis via de novo pathway in Pseudovibrio denitrificans

Class: Purine metabolism. Proteins placed by automatic annotation (unreviewed entries).

Sub-pathway: AMP from IMP
Step 1 of 2: adenylosuccinate synthase (EC 6.3.4.4). Genes: purA (SAMN05444141_10950, A0A1I7DKC1)
  IMP + L-aspartate + GTP = N(6)-(1,2-dicarboxyethyl)-AMP + GDP + phosphate + 2 H(+) [RHEA:15753]
Step 2 of 2: adenylosuccinate lyase (EC 4.3.2.2). Genes: SAMN05444141_109132 (A0A1I7DLQ3)
  (2S)-2-[5-amino-1-(5-phospho-beta-D-ribosyl)imidazole-4-carboxamido]succinate = 5-amino-1-(5-phospho-beta-D-ribosyl)imidazole-4-carboxamide + fumarate [RHEA:23920]
  N(6)-(1,2-dicarboxyethyl)-AMP = fumarate + AMP [RHEA:16853]
